L-methionine biosynthesis via salvage pathway in Tetzosporium hominis

Class: Amino-acid biosynthesis. Proteins placed by automatic annotation (unreviewed entries).

Sub-pathway: S-methyl-5-thio-alpha-D-ribose 1-phosphate from S-methyl-5'-thioadenosine (hydrolase route)
Step 1 of 2: adenosylhomocysteine nucleosidase (EC 3.2.2.9); methylthioadenosine nucleosidase (EC 3.2.2.16). Genes: mtnN (CF394_13325, A0A264W0M6)
  S-methyl-5'-thioadenosine + H2O = 5-(methylsulfanyl)-D-ribose + adenine [RHEA:13617]
  S-adenosyl-L-homocysteine + H2O = S-(5-deoxy-D-ribos-5-yl)-L-homocysteine + adenine [RHEA:17805]
  5'-deoxyadenosine + H2O = 5-deoxy-D-ribose + adenine [RHEA:29859]
